Alpha-ribazole biosynthesis in Streptomyces fulvorobeus

Class: Nucleoside biosynthesis. Proteins placed by automatic annotation (unreviewed entries).

Sub-pathway: alpha-ribazole from 5,6-dimethylbenzimidazole
Step 1 of 2: nicotinate-nucleotide--dimethylbenzimidazole phosphoribosyltransferase (EC 2.4.2.21). Genes: cobT (Sfulv_08560, A0A7J0C0L1), cobT (Sfulv_14630, A0A7J0C2D0)
  5,6-dimethylbenzimidazole + nicotinate beta-D-ribonucleotide = alpha-ribazole 5'-phosphate + nicotinate + H(+) [RHEA:11196]
